Heme A biosynthesis in Lottiidibacillus patelloidae

Class: Porphyrin-containing compound metabolism. Proteins placed by automatic annotation (unreviewed entries).

Sub-pathway: heme A from heme O
Step 1 of 1: heme a synthase (EC 1.17.99.9). Genes: ctaA (CIB95_02470, A0A263BY03)
  Fe(II)-heme o + 2 A + H2O = Fe(II)-heme a + 2 AH2 [RHEA:63388]
